Glycerophospholipid metabolism in unclassified Oscillospiraceae (metagenomic species pangenome msp_0615)
Subsystem of Gut microbiome atlas model msp_0615, a genome-scale metabolic model of unclassified Oscillospiraceae (metagenomic species pangenome msp_0615). It holds 11 reactions.
The model file names no subsystems; reactions are grouped by the subsystem or pathway that their identifiers have in BiGG, VMH, KEGG or MetaCyc, so a group may be only a fragment of its pathway.

1. sn-Glycero-3-phosphocholine glycerophosphohydrolase, EC 3.1.4.2, 3.1.4.46
   H2O + Glycerophosphocholine => Glycerol-3-phosphate + Choline  (cytosol)

2. sn-Glycerol-3-phosphate:(acceptor) 2-oxidoreductase, EC 1.1.99.5
   FAD + Glycerol-3-phosphate <=> Glycerone-phosphate + FADH2  (cytosol)

3. sn-Glycerol-3-phosphate:NADP+ 2-oxidoreductase, EC 1.1.1.261, 1.1.1.94
   NADPH + H+ + Glycerone-phosphate => NADP + Glycerol-3-phosphate  (cytosol)

4. CTP:sn-glycerol-3-phosphate cytidylyltransferase, EC 2.7.7.39
   CTP + Glycerol-3-phosphate <=> PPi + CDPglycerol  (cytosol)

5. CDPdiacylglycerol:sn-glycerol-3-phosphate 3-phosphatidyltransferase, EC 2.7.8.5
   Glycerol-3-phosphate + CDP-diacylglycerol => CMP + Phosphatidylglycerophosphate  (cytosol)

6. sn-Glycero-3-phosphoethanolamine glycerophosphohydrolase, EC 3.1.4.2, 3.1.4.46
   H2O + Glycerophosphoethanolamine => Glycerol-3-phosphate + Aminoethanol  (cytosol)

7. CTP:phosphatidate cytidyltransferase, EC 2.7.7.41
   CTP + 1,2-diacyl-sn-glycerol 3-phosphate <=> PPi + CDP-diacylglycerol  (cytosol)

8. rxn06081, EC 2.7.8.-
   CDP-diacylglycerol + Phosphatidylglycerol => CMP + Cardiolipin  (cytosol)

9. cardiolipin synthase, EC 2.7.8.-
   2 Phosphatidylglycerol <=> Glycerol + Cardiolipin  (cytosol)

10. Phsophatidyl-L-serine carboxy-lyase, EC 4.1.1.65
   H+ + ps_BS => CO2 + Phosphatidylethanolamine  (cytosol)

11. rxn06233, EC 1.1.1.101
   NADPH + H+ + Acylglycerone phosphate => NADP + 1-Acyl-sn-glycerol 3-phosphate  (cytosol)